Reactions with no subsystem in Bacillus niameyensis SIT3
Subsystem of EMBL GEMs Bacillus niameyensis SIT3, a genome-scale metabolic model of Bacillus niameyensis SIT3. It holds 19 reactions and 12 genes.

reaction | equation | compartment | EC | gene rule | PMID
ALCD3: Alcohol dehydrogenase (propanol) | NAD+ + 1-Propanol <-> H+ + NADH + Propanal | cytosol | 1.1.1.202 | WP_062109933.1 | -
ECOAH5_2: 3 hydroxyacyl CoA dehydratase  3 hydroxydodecanoyl CoA | (S)-3-Hydroxydodecanoyl-CoA <-> H2O + Trans Dodec 2 enoyl CoA | cytosol | - | - | -
FLDO: NAD(P)H-flavin oxidoreductase | Reduced FMN + NADP+ -> FMN + H+ + NADPH | cytosol | 1.5.1.39 | WP_062105364.1 or WP_062106305.1 | -
HACD1_2: 3 hydroxyacyl CoA dehydrogenase  acetoacetyl CoA | Acetoacetyl-CoA + H+ + NADH <-> NAD+ + S 3 Hydroxybutyryl CoA | cytosol | - | WP_062107437.1 or WP_084782099.1 | -
ECOAH1_2: 3 hydroxyacyl CoA dehydratase  3 hydroxybutanoyl CoA | S 3 Hydroxybutyryl CoA <-> Crotonoyl-CoA + H2O | cytosol | - | - | -
ICH: IMP cyclohydrolase | 5-Formamido-1-(5-phospho-D-ribosyl)imidazole-4-carboxamide -> H2O + IMP | cytosol | 3.5.4.10 | WP_062106208.1 | -
KAT2: 3-ketoacyl-CoA thiolase | 3-Oxohexanoyl-CoA + CoA -> Acetyl-CoA + Butanoyl-CoA | cytosol | 2.3.1.9 | - | -
HMGCOASi: Hydroxymethylglutaryl CoA synthase (ir) | Acetoacetyl-CoA + Acetyl-CoA + H2O -> CoA + H+ + Hydroxymethylglutaryl CoA | cytosol | 2.3.3.10 | - | -
HMGCOARi: Hydroxymethylglutaryl CoA reductase (ir) | 2 H+ + 2 NADPH + Hydroxymethylglutaryl CoA -> CoA + 2 NADP+ + R Mevalonate | cytosol | 1.1.1.34 | - | -
KAT3: 3-ketoacyl-CoA thiolase | 3-Oxooctanoyl-CoA + CoA -> Acetyl-CoA + Hexanoyl-CoA (n-C6:0CoA) | cytosol | 2.3.1.9 | - | -
KAT4: 3-ketoacyl-CoA thiolase | 3-Oxodecanoyl-CoA + CoA -> Acetyl-CoA + Octanoyl-CoA (n-C8:0CoA) | cytosol | 2.3.1.9 | - | -
KAT7: 3-ketoacyl-CoA thiolase | 3-Oxohexadecanoyl-CoA + CoA -> Acetyl-CoA + Tetradecanoyl-CoA (n-C14:0CoA) | cytosol | 2.3.1.9 | - | -
NCTPPRT: Nicotinate phosphoribosyltransferase | Nicotinate D-ribonucleotide + Diphosphate <-> H+ + Nicotinate + 5-Phospho-alpha-D-ribose 1-diphosphate | cytosol | - | WP_062106262.1 | -
PGK_1: Phosphoglycerate kinase | 3-Phospho-D-glyceroyl phosphate + ADP <-> 3-Phospho-D-glycerate + ATP | cytosol | - | WP_062109226.1 | -
PGM_1: Phosphoglycerate mutase | 3-Phospho-D-glycerate <-> D-Glycerate 2-phosphate | cytosol | 5.4.2.12 | WP_062107393.1 or WP_062109230.1 | -
CYSTGL_1: Cystathionine g lyase | H2O + L Cystathionine -> 2-Oxobutanoate + L-Cysteine + Ammonium | cytosol | - | WP_062108527.1 | -
SHSL1_1: O succinylhomoserine lyase  L cysteine | L-Cysteine + O-Succinyl-L-homoserine -> H+ + Succinate + L Cystathionine | cytosol | - | WP_062107507.1 | -
CYSTL_1: Cystathionine b lyase | H2O + L Cystathionine -> L-Homocysteine + Ammonium + Pyruvate | cytosol | - | WP_062108527.1 | -
Growth: Biomass reaction | 0.000215957 10-Formyltetrahydrofolate + 0.497466 L-Alanine + 0.000215957 S-Adenosyl-L-methionine + 0.286451 L-Arginine + 0.233442 L-Asparagine + 0.233442 L-Aspartate + 52.4155 ATP + 0.00504062 Calcium + 0.00504062 Chloride + 0.000557809 CoA + 9.68419e-05 Co2+ + 0.129292 CTP + 0.000686609 Cu2+ + 0.0886878 L-Cysteine + 0.0253397 DATP + 0.0261638 DCTP + 0.0261638 DGTP + 0.0253397 DTTP + 0.000215957 FAD + 0.00650293 Fe2+ + 0.00756142 Fe3+ + 0.254849 L-Glutamine + 0.254849 L-Glutamate + 0.59329 Glycine + 0.208303 GTP + 47.0666 H2O + 0.0917461 L-Histidine + 0.281354 L-Isoleucine + 0.189029 Potassium + 0.436303 L-Leucine + 0.332324 L-Lysine + 0.148832 L-Methionine + 0.00840103 Magnesium + 0.000215957 5,10-Methylenetetrahydrofolate + 0.000669178 Mn2+ + 9.68419e-05 Menaquinol 8 + 0.00177318 NAD+ + 0.000432883 NADP+ + 0.179414 L-Phenylalanine + 0.214074 L-Proline + 0.000215957 Pyridoxal 5'-phosphate + 0.000215957 Riboflavin + 0.208977 L-Serine + 0.004201 Sulfate + 0.000215957 5,6,7,8-Tetrahydrofolate + 0.000215957 Thiamine diphosphate + 0.245675 L-Threonine + 0.0550478 L-Tryptophan + 0.133541 L-Tyrosine + 0.0968419 Undecaprenyl-diphospho-N-acetylmuramoyl-(N-acetylglucosamine)-L-ala-D-glu-meso-2,6-diaminopimeloyl-D-ala-D-ala + 0.139553 UTP + 0.409798 L-Valine + 0.000330231 Zinc -> 52.2462 ADP + 52.2462 H+ + 52.242 Phosphate + 0.749462 Diphosphate | cytosol | - | - | -